Phospholipase D signaling pathway - Nyctereutes procyonoides (raccoon dog)
KEGG pathway npo04072
Organism: Nyctereutes procyonoides (raccoon dog) (Eukaryotes > Animals > Mammals > Carnivora)
The steps and any description are KEGG's general ones. This genome's genes are matched to them by orthology.
Class: Environmental Information Processing > Signal transduction

[Interactions and regulation (reference wiring, genes placed by orthology)]
* EGF activates EGFR group (EGFR, PDGFRA, PDGFRB, KIT, INSR, 129505409 [KIT], 129517366 [KIT]).
* EGFR group activates GRB2, SHC1 group (SHC1, SHC2, SHC3, SHC4), GAB1/GAB2, PTPN11/129497322 [PTPN11] and PIK3CD group (PIK3CD, PIK3CA, PIK3CB, PIK3R1, PIK3R3, PIK3R2).
* SHC1 group activates SOS2/SOS1.
* SOS2/SOS1 activates HRAS group (HRAS, KRAS, NRAS, MRAS, RRAS, RRAS2).
* HRAS group activates RALGDS.
* RALGDS activates RALA/RALB.
* RALA/RALB activates PLD2/PLD1.
* PLD2/PLD1 activates Phosphatidate.
* Phosphatidate activates MTOR, SPHK2/SPHK1, RAF1 and PIP5K1B group (PIP5K1B, PIP5K1A, PIP5K1C, 129512842 [PIP5K]).
* RAF1 activates MAP2K1/MAP2K2 by phosphorylation.
* MAP2K1/MAP2K2 activates MAPK1/MAPK3/129502349 [ERK] by phosphorylation.
* SPHK2/SPHK1 activates Sphingosine 1-phosphate.
* PIP5K1B group activates 1-Phosphatidyl-D-myo-inositol 4,5-bisphosphate.
* 1-Phosphatidyl-D-myo-inositol 4,5-bisphosphate activates PLD2/PLD1.
* GRB2 activates SOS2/SOS1.
* PTPN11/129497322 [PTPN11] activates SOS2/SOS1.
* GAB1/GAB2 activates SOS2/SOS1.
* PIK3CD group activates Phosphatidylinositol-3,4,5-trisphosphate.
* Phosphatidylinositol-3,4,5-trisphosphate activates AKT1 group (AKT1, AKT2, AKT3, 129514778 [AKT], 129517633 [AKT]), ARF1 group (ARF1, ARF6, 129494223 [ARF1_2], 129496673 [ARF1_2], 129508290 [ARF1_2], 129511695 [ARF1_2]) and RHOA.
* AKT1 group inhibits TSC1/TSC2 by phosphorylation.
* TSC1/TSC2 inhibits RHEB.
* RHEB activates MTOR.
* RHOA activates PLD2/PLD1.
* ARF1 group activates PLD2/PLD1.
* PDGFA group (PDGFA, PDGFB, PDGFD, PDGFC) activates EGFR group.
* KITLG activates EGFR group.
* INS activates EGFR group.
* PLCG1/PLCG2 activates D-myo-Inositol 1,4,5-trisphosphate and Diacylglycerol.
* Diacylglycerol activates PRKCA.
* PRKCA activates PLD2/PLD1.
* F2 activates AGTR1 group (AGTR1, F2R, GRM1, GRM2, GRM3, GRM4, GRM5, GRM6, GRM7, GRM8, AVPR1A, AVPR1B, AVPR2, LPAR1, LPAR2, LPAR3, LPAR4, LPAR5, LPAR6, PTGFR, CXCR2, 129522942 [CXCR1]).
* AGTR1 group indirectly activates PLCB1 group (PLCB1, PLCB4, PLCB3, PLCB2).
* AGTR1 group activates GNA12, GNA13 and GNAS/129497848 [GNAS]/129512833 [GNAS].
* GNA12 activates PTK2B.
* PTK2B activates RHOA.
* PLCB1 group activates Diacylglycerol.
* GNAS/129497848 [GNAS]/129512833 [GNAS] activates ADCY2 group (ADCY2, ADCY3, ADCY4, ADCY5, ADCY6, ADCY7, ADCY8, ADCY9, 129515724 [ADCY1], 129516202 [ADCY1]).
* ADCY2 group activates 3',5'-Cyclic AMP.
* 3',5'-Cyclic AMP activates RAPGEF3/RAPGEF4.
* RAPGEF3/RAPGEF4 activates RRAS/RRAS2.
* RRAS/RRAS2 activates PLD2/PLD1.
* GNA13 activates PIK3CG/PIK3R6/PIK3R5.
* PIK3CG/PIK3R6/PIK3R5 activates Phosphatidylinositol-3,4,5-trisphosphate.
* Phosphatidylinositol-3,4,5-trisphosphate activates CYTH2 group (CYTH2, CYTH1, CYTH4, CYTH3).
* CYTH2 group activates 129494223 [ARF1_2] group (ARF1, 129494223 [ARF1_2], 129496673 [ARF1_2], 129508290 [ARF1_2], 129511695 [ARF1_2]).
* 129494223 [ARF1_2] group activates PLD2/PLD1.
* AGT activates AGTR1 group.
* FCER1A group (FCER1A, FCER1G, 129504977 [MS4A2], 129505033 [MS4A2]) activates FYN and SYK.
* FYN activates GAB2 by phosphorylation.
* GAB2 activates PIK3CD group.
* SYK activates GAB2 by phosphorylation.
* AVP activates AGTR1 group.
* Prostaglandin F2alpha activates AGTR1 group.
* 1-Acyl-sn-glycerol 3-phosphate activates AGTR1 group.
* L-Glutamate activates AGTR1 group.
* CXCL8 activates AGTR1 group.

[Genes]
* PIP5K1B (129500442): phosphatidylinositol 4-phosphate 5-kinase type-1 beta isoform X1 [K00889; EC 2.7.1.68]
* PIP5K1A (129501517): phosphatidylinositol 4-phosphate 5-kinase type-1 alpha isoform X1 [K00889; EC 2.7.1.68]
* 129512842: LOW QUALITY PROTEIN: phosphatidylinositol 4-phosphate 5-kinase type-1 beta-like [K00889; EC 2.7.1.68]
* PIP5K1C (129521501): phosphatidylinositol 4-phosphate 5-kinase type-1 gamma isoform X1 [K00889; EC 2.7.1.68]
* DGKD (129493713): diacylglycerol kinase (ATP) [K00901; EC 2.7.1.107]
* DGKG (129498685): diacylglycerol kinase (ATP) [K00901; EC 2.7.1.107]
* DGKZ (129499977): diacylglycerol kinase (ATP) [K00901; EC 2.7.1.107]
* DGKB (129502710): diacylglycerol kinase (ATP) [K00901; EC 2.7.1.107]
* DGKQ (129510143): diacylglycerol kinase (ATP) [K00901; EC 2.7.1.107]
* DGKA (129511297): diacylglycerol kinase (ATP) [K00901; EC 2.7.1.107]
* DGKE (129511607): diacylglycerol kinase (ATP) [K00901; EC 2.7.1.107]
* DGKI (129516142): diacylglycerol kinase (ATP) [K00901; EC 2.7.1.107]
* DGKH (129516413): diacylglycerol kinase (ATP) [K00901; EC 2.7.1.107]
* DGKK (129517910): diacylglycerol kinase (ATP) [K00901; EC 2.7.1.107]
* PIK3CD (129496789): phosphatidylinositol 4,5-bisphosphate 3-kinase catalytic subunit delta isoform isoform X1 [K00922; EC 2.7.1.153]
* PIK3CA (129498637): phosphatidylinositol 4,5-bisphosphate 3-kinase catalytic subunit alpha isoform [K00922; EC 2.7.1.153]
* PIK3CB (129507069): phosphatidylinositol 4,5-bisphosphate 3-kinase catalytic subunit beta isoform [K00922; EC 2.7.1.153]
* PLPP3 (129497009): phospholipid phosphatase 3 [K01080; EC 3.1.3.4, 3.1.3.113, 3.1.3.114, 3.1.3.115]
* PLPP1 (129513798): phospholipid phosphatase 1 isoform X1 [K01080; EC 3.1.3.4, 3.1.3.113, 3.1.3.114, 3.1.3.115]
* PLPP2 (129521517): phospholipid phosphatase 2 [K01080; EC 3.1.3.4, 3.1.3.113, 3.1.3.114, 3.1.3.115]
* PLD2 (129497555): LOW QUALITY PROTEIN: phospholipase D2 [K01115; EC 3.1.4.4]
* PLD1 (129498486): phospholipase D1 isoform X1 [K01115; EC 3.1.4.4]
* PLCG1 (129493567): 1-phosphatidylinositol 4,5-bisphosphate phosphodiesterase gamma-1 isoform X1 [K01116; EC 3.1.4.11]
* F2 (129501430): coagulation factor II (thrombin) [K01313; EC 3.4.21.5]
* DNM3 (129505894): dynamin-3 isoform X1 [K01528; EC 3.6.5.5]
* DNM1 (129510632): dynamin-1 isoform X1 [K01528; EC 3.6.5.5]
* PIK3R1 (129513452): phosphatidylinositol 3-kinase regulatory subunit alpha isoform X1 [K02649]
* PIK3R3 (129520803): phosphatidylinositol 3-kinase regulatory subunit gamma isoform X1 [K02649]
* PIK3R2 (129522073): phosphatidylinositol 3-kinase regulatory subunit beta [K02649]
* PRKCA (129494612): protein kinase C alpha type [K02677; EC 2.7.11.13]
* HRAS (129494224): GTPase HRas isoform X1 [K02833]
* SOS2 (129496132): son of sevenless homolog 2 [K03099]
* SOS1 (129510881): son of sevenless homolog 1 isoform X1 [K03099]
* F2R (129521053): proteinase-activated receptor 1 [K03914]
* AGTR1 (129507359): type-1 angiotensin II receptor [K04166]
* 129522942: C-X-C chemokine receptor type 2-like [K04175]
* AVPR1A (129511259): vasopressin V1a receptor [K04226]
* AVPR1B (129515091): vasopressin V1b receptor [K04227]
* AVPR2 (129518391): arginine vasopressin receptor 2 [K04228]
* PTGFR (129520268): prostaglandin F2-alpha receptor [K04262]
* LPAR6 (129516429): lysophosphatidic acid receptor 6 [K04273]
* LPAR4 (129518842): lysophosphatidic acid receptor 4 [K04275]
* LPAR1 (129495253): lysophosphatidic acid receptor 1 [K04289]
* LPAR2 (129521314): lysophosphatidic acid receptor 2 [K04291]
* LPAR3 (129519634): lysophosphatidic acid receptor 3 [K04294]
* GNA12 (129519699): guanine nucleotide-binding protein subunit alpha-12 [K04346]
* RAPGEF4 (129498672): rap guanine nucleotide exchange factor 4 isoform X1 [K04351]
* EGF (129521218): pro-epidermal growth factor isoform X1 [K04357]
* PDGFA (129519919): platelet-derived growth factor subunit A [K04359]
* EGFR (129494118): epidermal growth factor receptor isoform X1 [K04361; EC 2.7.10.1]
* PDGFRA (129520020): platelet-derived growth factor receptor alpha isoform X1 [K04363; EC 2.7.10.1]
* GRB2 (129511906): growth factor receptor-bound protein 2 [K04364]
* RAF1 (129522592): RAF proto-oncogene serine/threonine-protein kinase isoform X1 [K04366; EC 2.7.11.1]
* MAP2K1 (129506345): dual specificity mitogen-activated protein kinase kinase 1 [K04368; EC 2.7.12.2]
* MAP2K2 (129522322): dual specificity mitogen-activated protein kinase kinase 2 [K04369; EC 2.7.12.2]
* 129502349: mitogen-activated protein kinase 1/3 [K04371; EC 2.7.11.24]
* MAPK1 (129507918): mitogen-activated protein kinase 1 [K04371; EC 2.7.11.24]
* MAPK3 (129519082): mitogen-activated protein kinase 3 [K04371; EC 2.7.11.24]
* AKT1 (129495892): RAC-alpha serine/threonine-protein kinase [K04456; EC 2.7.11.1]
* AKT2 (129499851): RAC-beta serine/threonine-protein kinase isoform X1 [K04456; EC 2.7.11.1]
* AKT3 (129508823): RAC-gamma serine/threonine-protein kinase [K04456; EC 2.7.11.1]
* 129514778: RAC serine/threonine-protein kinase [K04456; EC 2.7.11.1]
* 129517633: RAC serine/threonine-protein kinase [K04456; EC 2.7.11.1]
* RHOA (129521354): transforming protein RhoA [K04513]
* INS (129503213): insulin [K04526]
* INSR (129521674): insulin receptor isoform X1 [K04527; EC 2.7.10.1]
* GRM1 (129500488): metabotropic glutamate receptor 1 isoform X1 [K04603]
* GRM5 (129506787): metabotropic glutamate receptor 5 isoform X1 [K04604]
* GRM2 (129522491): metabotropic glutamate receptor 2 [K04605]
* GRM3 (129498083): metabotropic glutamate receptor 3 [K04606]
* GRM4 (129512305): metabotropic glutamate receptor 4 [K04607]
* GRM6 (129495080): metabotropic glutamate receptor 6 [K04608]
* GRM7 (129522572): metabotropic glutamate receptor 7 [K04609]
* GRM8 (129498197): metabotropic glutamate receptor 8 isoform X1 [K04610]
* GNAS (129497792): guanine nucleotide-binding protein G(s) subunit alpha isoforms XLas isoform X1 [K04632]
* 129497848: guanine nucleotide-binding protein G(s) subunit alpha [K04632]
* 129512833: guanine nucleotide-binding protein G(s) subunit alpha [K04632]
* GNA13 (129510400): guanine nucleotide-binding protein subunit alpha-13 [K04639]
* SPHK2 (129500218): sphingosine kinase 2 isoform X1 [K04718; EC 2.7.1.91]
* SPHK1 (129515030): sphingosine kinase 1 isoform X1 [K04718; EC 2.7.1.91]
* CXCR2 (129522941): C-X-C chemokine receptor type 2 [K05050]
* PDGFRB (129509546): platelet-derived growth factor receptor beta isoform X1 [K05089; EC 2.7.10.1]
* 129505409: mast/stem cell growth factor receptor Kit-like isoform X1 [K05091; EC 2.7.10.1]
* 129517366: mast/stem cell growth factor receptor Kit-like [K05091; EC 2.7.10.1]
* KIT (129520654): mast/stem cell growth factor receptor Kit [K05091; EC 2.7.10.1]
* AVP (129497603): arginine vasopressin [K05242]
* PDGFD (129497471): platelet-derived growth factor D isoform X1 [K05450]
* PDGFC (129516878): platelet-derived growth factor C isoform X1 [K05450]
* KITLG (129516966): kit ligand isoform X1 [K05461]
* FYN (129513108): tyrosine-protein kinase Fyn isoform X1 [K05703; EC 2.7.10.2]
* SYK (129499651): tyrosine-protein kinase SYK isoform X1 [K05855; EC 2.7.10.2]
* PLCB1 (129496894): 1-phosphatidylinositol 4,5-bisphosphate phosphodiesterase beta-1 isoform X1 [K05858; EC 3.1.4.11]
* PLCB4 (129497646): 1-phosphatidylinositol 4,5-bisphosphate phosphodiesterase beta-4 isoform X1 [K05858; EC 3.1.4.11]
* PLCB3 (129500550): 1-phosphatidylinositol 4,5-bisphosphate phosphodiesterase beta-3 [K05858; EC 3.1.4.11]
* PLCB2 (129504276): 1-phosphatidylinositol 4,5-bisphosphate phosphodiesterase beta-2 isoform X1 [K05858; EC 3.1.4.11]
* PLCG2 (129497753): 1-phosphatidylinositol 4,5-bisphosphate phosphodiesterase gamma-2 [K05859; EC 3.1.4.11]
* PTK2B (129523357): protein-tyrosine kinase 2-beta isoform X1 [K05871; EC 2.7.10.2]
* SHC1 (129508769): SHC-transforming protein 1 isoform X1 [K06279]
* MTOR (129513263): serine/threonine-protein kinase mTOR [K07203; EC 2.7.11.1]
* TSC1 (129507605): hamartin isoform X1 [K07206]
* TSC2 (129519340): tuberin isoform X1 [K07207]
* RHEB (129515866): GTP-binding protein Rheb [K07208]
* 129497322: tyrosine-protein phosphatase non-receptor type 11-like [K07293; EC 3.1.3.48]
* PTPN11 (129507762): tyrosine-protein phosphatase non-receptor type 11 [K07293; EC 3.1.3.48]
* KRAS (129505561): GTPase KRas isoform X1 [K07827]
* NRAS (129501466): GTPase NRas [K07828]
* RRAS (129500260): ras-related protein R-Ras [K07829]
* RRAS2 (129504807): ras-related protein R-Ras2 isoform X1 [K07830]
* MRAS (129507169): ras-related protein M-Ras [K07831]
* RALA (129494120): ras-related protein Ral-A [K07834]
* RALB (129503858): ras-related protein Ral-B [K07835]
* 129494223: ADP-ribosylation factor 1-like [K07937]
* 129496673: ADP-ribosylation factor 1-like [K07937]
* 129508290: ADP-ribosylation factor 2 [K07937]
* 129511695: ADP-ribosylation factor 1-like [K07937]
* ARF1 (129515035): ADP-ribosylation factor 1 [K07937]
* ARF6 (129496182): ADP-ribosylation factor 6 [K07941]
* FCER1G (129515348): high affinity immunoglobulin epsilon receptor subunit gamma [K07983]
* RAPGEF3 (129505637): rap guanine nucleotide exchange factor 3 isoform X1 [K08014]
* 129515724: adenylate cyclase 1 [K08041; EC 4.6.1.1]
* 129516202: adenylate cyclase 1 [K08041; EC 4.6.1.1]
* ADCY2 (129498939): adenylate cyclase type 2 [K08042; EC 4.6.1.1]
* ADCY3 (129510932): adenylate cyclase type 3 [K08043; EC 4.6.1.1]
* ADCY4 (129499511): adenylate cyclase type 4 isoform X1 [K08044; EC 4.6.1.1]
* ADCY5 (129503910): adenylate cyclase type 5 [K08045; EC 4.6.1.1]
* ADCY6 (129517234): adenylate cyclase type 6 isoform X1 [K08046; EC 4.6.1.1]
* ADCY7 (129513386): adenylate cyclase type 7 isoform X1 [K08047; EC 4.6.1.1]
* ADCY8 (129502672): adenylate cyclase type 8 [K08048; EC 4.6.1.1]
* ADCY9 (129519450): adenylate cyclase type 9 [K08049; EC 4.6.1.1]
* FCER1A (129515275): high affinity immunoglobulin epsilon receptor subunit alpha [K08089]
* 129504977: high affinity immunoglobulin epsilon receptor subunit beta-like [K08090]
* 129505033: high affinity immunoglobulin epsilon receptor subunit beta-like isoform X1 [K08090]
* GAB2 (129506631): GRB2-associated-binding protein 2 [K08091]
* LPAR5 (129503351): lysophosphatidic acid receptor 5 [K08390]
* RALGDS (129513831): ral guanine nucleotide dissociation stimulator isoform X1 [K08732]
* GAB1 (129504382): GRB2-associated-binding protein 1 isoform X1 [K09593]
* AGT (129499243): angiotensinogen [K09821]
* CXCL8 (129520383): interleukin-8 [K10030]
* AGPAT2 (129509560): lysophosphatidate acyltransferase [K13509; EC 2.3.1.51]
* AGPAT1 (129512533): lysophosphatidate acyltransferase [K13509; EC 2.3.1.51]
* AGPAT4 (129500317): lysophosphatidic acid acyltransferase / lysophosphatidylinositol acyltransferase [K13523; EC 2.3.1.51, 2.3.1.-]
* AGPAT3 (129502193): lysophosphatidic acid acyltransferase / lysophosphatidylinositol acyltransferase [K13523; EC 2.3.1.51, 2.3.1.-]
* PLA2G4B (129504094): cytosolic phospholipase A2 beta [K16342; EC 3.1.1.4]
* PLA2G4E (129504214): cytosolic phospholipase A2 epsilon isoform X1 [K16342; EC 3.1.1.4]
* PLA2G4D (129504267): LOW QUALITY PROTEIN: cytosolic phospholipase A2 delta [K16342; EC 3.1.1.4]
* PLA2G4F (129504273): cytosolic phospholipase A2 zeta [K16342; EC 3.1.1.4]
* PLA2G4A (129506021): cytosolic phospholipase A2 [K16342; EC 3.1.1.4]
* PDGFB (129512083): platelet-derived growth factor subunit B isoform X1 [K17386]
* SHC2 (129522289): SHC-transforming protein 2 [K17447]
* SHC3 (129500459): SHC-transforming protein 3 isoform X1 [K17448]
* SHC4 (129506392): SHC-transforming protein 4 [K17449]
* CYTH2 (129500160): cytohesin-2 isoform X1 [K18441]
* CYTH1 (129506499): cytohesin-1 isoform X1 [K18441]
* CYTH4 (129512219): cytohesin-4 [K18441]
* CYTH3 (129519076): cytohesin-3 isoform X1 [K18441]
* AGPAT5 (129515883): lysophosphatidiate acyltransferase [K19007; EC 2.3.1.51]
* PIK3CG (129494039): phosphatidylinositol 4,5-bisphosphate 3-kinase catalytic subunit gamma isoform [K21289; EC 2.7.1.153]
* PIK3R6 (129496567): phosphoinositide 3-kinase regulatory subunit 6 isoform X1 [K21290]
* PIK3R5 (129497926): phosphoinositide 3-kinase regulatory subunit 5 isoform X1 [K21290]
* DNM2 (129521301): dynamin-2 isoform X1 [K23484; EC 3.6.5.5]
